Organism: Salmonella bongori serovar 66:z41:- str. SA19983605. Proteins placed by automatic annotation (unreviewed entries).

Sub-pathway: pyridoxine 5'-phosphate from D-erythrose 4-phosphate
Step 1 of 5: erythrose-4-phosphate dehydrogenase (EC 1.2.1.72). Genes: epd (LFZ56_04040, A0A248K6V4)
  D-erythrose 4-phosphate + NAD(+) + H2O = 4-phospho-D-erythronate + NADH + 2 H(+) [RHEA:12056]
Step 2 of 5: 4-phosphoerythronate dehydrogenase (EC 1.1.1.290). Genes: pdxB (LFZ56_06885, A0A248K8C2)
  4-phospho-D-erythronate + NAD(+) = (R)-3-hydroxy-2-oxo-4-phosphooxybutanoate + NADH + H(+) [RHEA:18829]
Step 3 of 5: phosphoserine transaminase (EC 2.6.1.52). Genes: serC (LFZ56_13945, A0A248KAF6)
  O-phospho-L-serine + 2-oxoglutarate = 3-phosphooxypyruvate + L-glutamate [RHEA:14329]
  4-(phosphooxy)-L-threonine + 2-oxoglutarate = (R)-3-hydroxy-2-oxo-4-phosphooxybutanoate + L-glutamate [RHEA:16573]
Step 4 of 5: 4-hydroxythreonine-4-phosphate dehydrogenase (EC 1.1.1.262). Genes: pdxA (LFZ56_18015, A0A248KD83)
  4-(phosphooxy)-L-threonine + NAD(+) = 3-amino-2-oxopropyl phosphate + CO2 + NADH [RHEA:32275]
Step 5 of 5: pyridoxine 5'-phosphate synthase (EC 2.6.99.2). Genes: pdxJ (LFZ56_05825, A0A248K6Z8)
  3-amino-2-oxopropyl phosphate + 1-deoxy-D-xylulose 5-phosphate = pyridoxine 5'-phosphate + phosphate + 2 H2O + H(+) [RHEA:15265]

Pathway: pyridoxine 5'-phosphate biosynthesis (cofactor biosynthesis) in Salmonella bongori serovar 66:z41:- str. SA19983605.
